Organism: Cedecea davisae DSM 4568
Category: Metabolite Pathway / Metabolic
Propagated by homology from SMP0002040

Genes in the diagram:
HMPREF0201_03928, HMPREF0201_02283, HMPREF0201_02866, HMPREF0201_04128, HMPREF0201_03445, HMPREF0201_03469

Compounds and other labels in the diagram:
2-Aminoacrylic acid; 3-Aminoacrylate; Ammonium; an unknown oxidized electron acceptor; an unknown reduced electron acceptor; Carbamic acid; Carbon dioxide; Flavin Mononucleotide; FMNH2; Hydrogen Ion; Hydroxypropionic acid; Malonic semialdehyde; NADP; NADPH; Oxygen; Peroxyaminoacrylate; Uracil; Water

Description:
Uracil is a pyrimidine nucleobase found in RNA, and can be used as a source of nitrogen for E. coli. There are at least three pathways through which uracil is degraded. This one begins with uracil, which originates from purine degradation. The putative monooxygenase enzyme rutA catalyzes the breakdown of uracil into peroxyaminoacrylate, using FMNH2 as a cofactor. Peroxyaminoacrylate is then broken down into both carbamic acid and 3-aminoacrylate following the addition of a water molecule by the putative isochorismatase family protein rutB. Carbamic acid can then spontaneously, with the addition of a hydrogen ion, split into an ammonium ion and a molecule of carbon dioxide. 3-aminoacrylate, on the other hand, is catalyzed by the UPF0076 protein rutC to form 2-aminoacrylic acid. This compound enters into a reaction catalyzed by protein rutD, which adds a water molecule and hydrogen ion and forms malonic semialdehyde with ammonium being a byproduct. Finally, the putative NADH dehydrogenase/NAD(P)H nitroreductase rutE complex converts malonic semialdehyde into hydroxypropionic acid, which is then used to form other necessary chemicals. The ammonium ions produced will be the important source of nitrogen for the bacteria.

Pathway: Uracil Degradation III (SMP0645624)